# Nfs1
Organism: Mus musculus (translated from human by orthology)
Evidence: text mining, prediction, high-throughput screens or automatic expansion of pathway diagrams; not curated as such by hand
Identifier: Q9Z1J3
Protein name: Cysteine desulfurase

Text-mined or predicted regulation:
1. Transcription factors without a cited paper, each regulates transcription of Nfs1: Cebpa, Ctcf, Ets1, Foxa1, Hnf4a, Tfap2c [PAZAR, DoRothEA confidence D]; Gabpa, Nrf1, Zfp110, Zfp369 [ENCODE-proximal]; Nr2c2 [ReMap, DoRothEA confidence D]; Tp53 [IntAct, DoRothEA confidence D]